Organism: Paracoccus contaminans. Proteins placed by automatic annotation (unreviewed entries).

Member: acyl phosphate:glycerol-3-phosphate acyltransferase (EC 2.3.1.275). Genes: plsY (B0A89_07425, A0A1W6CX74)
  an acyl phosphate + sn-glycerol 3-phosphate = a 1-acyl-sn-glycero-3-phosphate + phosphate [RHEA:34075]
Member: phosphate acyltransferase (EC 2.3.1.274). Genes: plsX (B0A89_00095, A0A1W6D0I2)
  a fatty acyl-[ACP] + phosphate = an acyl phosphate + holo-[ACP] [RHEA:42292]

Pathway: phospholipid metabolism (lipid metabolism) in Paracoccus contaminans.
